Organism: Hermanssonia centrifuga. Proteins placed by automatic annotation (unreviewed entries).

Sub-pathway: acetoacetate from (S)-3-hydroxy-3-methylglutaryl-CoA
Step 1 of 1: hydroxymethylglutaryl-CoA lyase (EC 4.1.3.4). Genes: PHLCEN_2v11997 (A0A2R6NIG2)
  (3S)-3-hydroxy-3-methylglutaryl-CoA = acetoacetate + acetyl-CoA [RHEA:24404]

Pathway: (S)-3-hydroxy-3-methylglutaryl-CoA degradation (metabolic intermediate metabolism) in Hermanssonia centrifuga.
